Pathway: Glyoxylate and dicarboxylate metabolism - Lactobacillus gallinarum
KEGG pathway lgl00630
Organism: Lactobacillus gallinarum (Prokaryotes > Bacteria > Bacilli > Lactobacillus)
Genes are placed on KEGG's reference pathway by orthology. The organism may not use every step.
Class: Metabolism > Carbohydrate metabolism

Reactions
  Acetyl-CoA => Acetoacetyl-CoA. 2 Acetyl-CoA <=> CoA + Acetoacetyl-CoA (R00238, EC 2.3.1.9). Catalysed by acetyl-CoA C-acetyltransferase: AO203_05895.
  Glycine => L-Serine. 5,10-Methylenetetrahydrofolate + Glycine + H2O <=> Tetrahydrofolate + L-Serine (R00945, EC 2.1.2.1). Catalysed by glycine hydroxymethyltransferase: glyA (AO203_01695).
  L-Glutamate => L-Glutamine. ATP + L-Glutamate + Ammonia <=> ADP + Orthophosphate + L-Glutamine (R00253, EC 6.3.1.2). Catalysed by glutamine synthetase: AO203_11195.
  D-Glycerate => 2-Phospho-D-glycerate. D-Glycerate + ATP <=> 2-Phospho-D-glycerate + ADP (R08572, EC 2.7.1.165). Catalysed by glycerate 2-kinase: AO203_06410.
